EMBL GEMs Desulfonispora thiosulfatigenes DSM 11270: Aromatic Compounds Degradation, B Ketoadipate pathway
Organism: Desulfonispora thiosulfatigenes DSM 11270
4 reactions and 1 gene.
The model file names no subsystems; reactions are grouped by the subsystem or pathway that their identifiers have in BiGG, VMH, KEGG or MetaCyc, so a group may be only a fragment of its pathway.

1. Dehydroshikimate dehydratase (DHSKDH), EC 4.2.1.118
   3-Dehydroshikimate => H2O + 3,4-Dihydroxybenzoate  (cytosol)

2. Protocatechuate 3 4 dioxygenase (PCADYOX), EC 1.13.11.3
   O2 + 3,4-Dihydroxybenzoate => 2 H+ + Cis,cis-Butadiene-1,2,4-tricarboxylate  (cytosol)

3. MUCCY kt (MUCCY_kt), EC 5.5.1.2
   H+ + Cis,cis-Butadiene-1,2,4-tricarboxylate => 4-Carboxymuconolactone  (cytosol)

4. 3-oxoadipate enol-lactone hydrolase (OXOAEL), EC 3.1.1.24
   H2O + 5-Oxo-4,5-dihydrofuran-2-acetate => H+ + 3-Oxoadipate  (cytosol)
   Genes: WP_084053752.1